Pathway: Arginine and proline metabolism - Methanobrevibacter millerae
KEGG pathway mmil00330
Organism: Methanobrevibacter millerae (Prokaryotes > Archaea > Methanobacteriota > Methanobrevibacter)
Derived from the reference map by orthology, which does not show that the pathway is active here.
Class: Metabolism > Amino acid metabolism

Polyamine biosynthesis, arginine => agmatine => putrescine => spermidine (module M00133, partly present)
(1) L-Arginine => Agmatine. L-Arginine <=> Agmatine + CO2 (R00566, EC 4.1.1.19). Catalysed by arginine decarboxylase: pdaD (sm9_1829).
(2) Agmatine => Putrescine. Agmatine + H2O <=> Putrescine + Urea (R01157, EC 3.5.3.11). Catalysed by agmatinase: sm9_1826.
(3) New starting compound: S-Adenosyl-L-methionine => S-Adenosylmethioninamine. Reaction R00178. No gene is listed for this step.
(4) S-Adenosylmethioninamine + Putrescine => Spermidine. Reaction R01920. No gene is listed for this step.

Further reactions
* Creatinine => N-Methylhydantoin. Creatinine + H2O <=> N-Methylhydantoin + Ammonia (R02922, EC 3.5.4.21). Catalysed by cytosine/creatinine deaminase: sm9_2202.
* L-erythro-4-Hydroxyglutamate => (4R)-4-Hydroxy-2-oxoglutarate. L-erythro-4-Hydroxyglutamate + 2-Oxoglutarate <=> (4R)-4-Hydroxy-2-oxoglutarate + L-Glutamate (R05052, EC 2.6.1.1). Catalysed by aspartate aminotransferase: sm9_1709, sm9_0366.
